MapMan bin: Vesicle trafficking > post-Golgi trafficking > vesicle tethering > RAB-GTPase activities > H-class RAB GTPase
Species: Sorghum bicolor
Database: MapMan bin assignment (PLAZA 5.0)
Identifier: 22.3.4.1.8
Parent bin: Vesicle trafficking > post-Golgi trafficking > vesicle tethering > RAB-GTPase activities

Genes assigned to this bin (3):
- LOC110435144 (ras-related protein RABH1b-like)
- LOC8061565 (ras-related protein RABH1b)
- LOC8080712 (ras-related protein RABH1b)
